Pathway: Biotin metabolism - Candidatus Nitrospira inopinata
KEGG pathway nio00780
Organism: Candidatus Nitrospira inopinata (Prokaryotes > Bacteria > Nitrospirota > Nitrospira)
The steps and any description are KEGG's general ones. This genome's genes are matched to them by orthology.
Class: Metabolism > Metabolism of cofactors and vitamins

Biotin (vitamin H or vitamin B7) is the essential cofactor of biotin-dependent carboxylases, such as pyruvate carboxylase and acetyl-CoA carboxylase. Mammals cannot synthesize biotin, while in bacteria, fungi, and plants it is synthesized from pimelate thioester through different pathways. In E. coli and many organisms, pimelate thioester is derived from malonyl-ACP. The pathway starts with the methylation to malonyl-ACP methyl ester, followed by the fatty acid chain elongation cycle to form pimeloyl-ACP methyl ester, which is then demethylated to form pimeloyl-ACP. Pimeloyl-ACP is converted to biotin through the final four steps in the biotin bicyclic ring assembly, which are conserved among biotin-producing organisms. In B. subtilis, biotin is derived from pimeloyl-ACP formed by oxidative cleavage of long-chain acyl-ACPs. Some bacteria synthesize biotin from pimeloyl-CoA derived from pimelate. Biotin is covalently attached to biotin-dependent carboxylase by biotin protein ligase, also known as holocarboxylase synthase in mammals, to form an active holocarboxylase. After degradation of the biotinylated carboxylase into biocytin, it is further degraded by biotinidase to release free biotin, which is recycled in holocarboxylase synthesis. Biotin is catabolized by beta-oxidation of the valeric acid side chain or oxidation of sulfur in the heterocyclic ring.

Biotin biosynthesis, pimeloyl-ACP/CoA => biotin (module M00123, complete in this genome):
1. Pimeloyl-[acyl-carrier protein] => 8-Amino-7-oxononanoate. Pimeloyl-[acyl-carrier protein] + L-Alanine <=> 8-Amino-7-oxononanoate + Acyl-carrier protein + CO2 (R10124, EC 2.3.1.47). Catalysed by 8-amino-7-oxononanoate synthase: bioF (NITINOP_2638).
2. New starting compound: Pimeloyl-CoA => 8-Amino-7-oxononanoate. Pimeloyl-CoA + L-Alanine <=> 8-Amino-7-oxononanoate + CoA + CO2 (R03210, EC 2.3.1.47). Catalysed by 8-amino-7-oxononanoate synthase: bioF.
3. 8-Amino-7-oxononanoate => 7,8-Diaminononanoate. S-Adenosyl-L-methionine + 8-Amino-7-oxononanoate <=> S-Adenosyl-4-methylthio-2-oxobutanoate + 7,8-Diaminononanoate (R03231, EC 2.6.1.62). Catalysed by adenosylmethionine---8-amino-7-oxononanoate aminotransferase: bioA (NITINOP_2875).
4. 7,8-Diaminononanoate => Dethiobiotin. ATP + 7,8-Diaminononanoate + CO2 <=> ADP + Orthophosphate + Dethiobiotin (R03182, EC 6.3.3.3). Catalysed by dethiobiotin synthetase: bioD (NITINOP_2237).
5. Dethiobiotin => Biotin. Dethiobiotin + Sulfur donor + 2 S-Adenosyl-L-methionine + 2 e- + 2 H+ <=> Biotin + 2 L-Methionine + 2 5'-Deoxyadenosine (R01078, EC 2.8.1.6). Catalysed by biotin synthase: bioB (NITINOP_3171).

Pimeloyl-ACP biosynthesis, BioC-BioH pathway, malonyl-ACP => pimeloyl-ACP (module M00572, partly present):
1. Malonyl-[acyl-carrier protein] => Malonyl-[acp] methyl ester. Reaction R09543. No gene is listed for this step.
2. Malonyl-[acp] methyl ester => 3-Ketoglutaryl-[acp] methyl ester. Malonyl-[acp] methyl ester + Malonyl-[acyl-carrier protein] <=> 3-Ketoglutaryl-[acp] methyl ester + CO2 + Acyl-carrier protein (R10115, EC 2.3.1.179, 2.3.1.41). Catalysed by 3-oxoacyl-[acyl-carrier-protein] synthase I: NITINOP_0204; 3-oxoacyl-[acyl-carrier-protein] synthase II: fabF (NITINOP_0256), fabF (NITINOP_2566).
3. 3-Ketoglutaryl-[acp] methyl ester => 3-Hydroxyglutaryl-[acp] methyl ester. 3-Ketoglutaryl-[acp] methyl ester + NADPH + H+ <=> 3-Hydroxyglutaryl-[acp] methyl ester + NADP+ (R10116, EC 1.1.1.100). Catalysed by 3-oxoacyl-[acyl-carrier protein] reductase: NITINOP_0161, fabG (NITINOP_0192), fabG (NITINOP_0201), fabG (NITINOP_0258), fabG (NITINOP_2238), fabG (NITINOP_2516).
4. 3-Hydroxyglutaryl-[acp] methyl ester => Enoylglutaryl-[acp] methyl ester. 3-Hydroxyglutaryl-[acp] methyl ester <=> Enoylglutaryl-[acp] methyl ester + H2O (R10117, EC 4.2.1.59). Catalysed by 3-hydroxyacyl-[acyl-carrier-protein] dehydratase: NITINOP_0208, fabZ (NITINOP_3134).
5. Enoylglutaryl-[acp] methyl ester => Glutaryl-[acp] methyl ester. Enoylglutaryl-[acp] methyl ester + NADPH + H+ <=> Glutaryl-[acp] methyl ester + NADP+ (R10118, EC 1.3.1.10). Catalysed by enoyl-[acyl-carrier protein] reductase I: fabI (NITINOP_0846).
6. Glutaryl-[acp] methyl ester => 3-Ketopimeloyl-[acp] methyl ester. Glutaryl-[acp] methyl ester + Malonyl-[acyl-carrier protein] <=> 3-Ketopimeloyl-[acp] methyl ester + CO2 + Acyl-carrier protein (R10119, EC 2.3.1.179, 2.3.1.41). Catalysed by 3-oxoacyl-[acyl-carrier-protein] synthase I: NITINOP_0204; 3-oxoacyl-[acyl-carrier-protein] synthase II: fabF.
7. 3-Ketopimeloyl-[acp] methyl ester => 3-Hydroxypimeloyl-[acp] methyl ester. 3-Ketopimeloyl-[acp] methyl ester + NADPH + H+ <=> 3-Hydroxypimeloyl-[acp] methyl ester + NADP+ (R10120, EC 1.1.1.100). Catalysed by 3-oxoacyl-[acyl-carrier protein] reductase: NITINOP_0161, fabG.
8. 3-Hydroxypimeloyl-[acp] methyl ester => Enoylpimeloyl-[acp] methyl ester. 3-Hydroxypimeloyl-[acp] methyl ester <=> Enoylpimeloyl-[acp] methyl ester + H2O (R10121, EC 4.2.1.59). Catalysed by 3-hydroxyacyl-[acyl-carrier-protein] dehydratase: NITINOP_0208, fabZ.
9. Enoylpimeloyl-[acp] methyl ester => Pimeloyl-[acyl-carrier protein] methyl ester. Enoylpimeloyl-[acp] methyl ester + NADPH + H+ <=> Pimeloyl-[acyl-carrier protein] methyl ester + NADP+ (R10122, EC 1.3.1.10). Catalysed by enoyl-[acyl-carrier protein] reductase I: fabI.
10. Pimeloyl-[acyl-carrier protein] methyl ester => Pimeloyl-[acyl-carrier protein]. Reaction R09725. No gene is listed for this step.

Further reactions:
  8-Amino-7-(carboxyamino)nonanoate => Dethiobiotin. 8-Amino-7-(carboxyamino)nonanoate + ATP <=> Dethiobiotin + ADP + Orthophosphate (R12934, EC 6.3.3.3). Catalysed by dethiobiotin synthetase: bioD.
  Biotin => Biotinyl-5'-AMP. ATP + Biotin <=> Diphosphate + Biotinyl-5'-AMP (R01074, EC 6.3.4.15). Catalysed by BirA family transcriptional regulator, biotin operon repressor / biotin---[acetyl-CoA-carboxylase] ligase: NITINOP_2730.
  Biotinyl-5'-AMP => Holo-[carboxylase]. Biotinyl-5'-AMP + Apo-[carboxylase] <=> AMP + Holo-[carboxylase] (R05145, EC 6.3.4.15). Catalysed by BirA family transcriptional regulator, biotin operon repressor / biotin---[acetyl-CoA-carboxylase] ligase: NITINOP_2730.

Modules complete in this genome:
  Biotin biosynthesis, pimeloyl-ACP/CoA => biotin (M00123)
